Depyrimidination

Organism: Saccharomyces cerevisiae
Source: Reactome R-SCE-73928; GO: depyrimidination (GO:0045008)

Inferred computationally, by protein orthology, from the curated human pathway; names of forms and residue numbers follow that pathway's proteins.

PMID: 10583946

Part of: Base-Excision Repair, AP Site Formation
Child pathways:
- Cleavage of the damaged pyrimidine

Genes (sub-pathways included) (3): NTG2, OGG1, UNG1